Pathway: Methane metabolism - Pseudoalteromonas nigrifaciens
KEGG pathway png00680
Organism: Pseudoalteromonas nigrifaciens (Prokaryotes > Bacteria > other Gammaproteobacteria > Pseudoalteromonas)
Derived from the reference map by orthology, which does not show that the pathway is active here.
Class: Metabolism > Energy metabolism

Methane is metabolized principally by methanotrophs and methanogens in the global carbon cycle. Methanotrophs consume methane as the only source of carbon, while methanogens produce methane as a metabolic byproduct. Methylotrophs, which are microorganisms that can obtain energy for growth by oxidizing one-carbon compounds, such as methanol and methane, are situated between methanotrophs and methanogens. Methanogens can obtain energy for growth by converting a limited number of substrates to methane under anaerobic conditions. Three types of methanogenic pathways are known: CO2 to methane, methanol to methane, and acetate to methane. Methanogens use 2-mercaptoethanesulfonate (CoM; coenzyme M) as the terminal methyl carrier in methanogenesis and have four enzymes for CoM biosynthesis. Coenzyme B-Coenzyme M heterodisulfide reductase (Hdr), requiring for the final reaction steps of methanogenic pathway, is divided into two types: cytoplasmic HdrABC in most methanogens and membrane-bound HdrED in Methanosarcina species. In methanotrophs and methyltrophs methane is oxidized to form formaldehyde, which is at the diverging point for further oxidation to CO2 for energy source and assimilation for biosynthesis. There are three pathways that convert formaldehyde to C2 or C3 compounds: serine pathway, ribulose monophosphate pathway, and xylulose monophosphate pathway. The first two pathways are found in prokaryotes and the third is found in yeast. As a special case of methylotrophs, various amines can be used as carbon sources in trimethylamine metabolism.

## Serine biosynthesis, glycerate-3P => serine (module M00020, complete in this genome)
1. 3-Phospho-D-glycerate => 3-Phosphonooxypyruvate. 3-Phospho-D-glycerate + NAD+ <=> 3-Phosphonooxypyruvate + NADH + H+ (R01513, EC 1.1.1.95). Catalysed by D-3-phosphoglycerate dehydrogenase / 2-oxoglutarate reductase: serA (PNIG_a0799).
2. 3-Phosphonooxypyruvate => O-Phospho-L-serine. O-Phospho-L-serine + 2-Oxoglutarate <=> 3-Phosphonooxypyruvate + L-Glutamate (R04173, EC 2.6.1.52). Catalysed by phosphoserine aminotransferase: serC (PNIG_a1888).
3. O-Phospho-L-serine => L-Serine. O-Phospho-L-serine + H2O <=> L-Serine + Orthophosphate (R00582, EC 3.1.3.3). Catalysed by phosphoserine phosphatase: serB (PNIG_a0793).

## Formaldehyde assimilation, serine pathway (module M00346, partly present)
1. Glycine => L-Serine. 5,10-Methylenetetrahydrofolate + Glycine + H2O <=> Tetrahydrofolate + L-Serine (R00945, EC 2.1.2.1). Catalysed by glycine hydroxymethyltransferase: glyA (PNIG_a3043).
2. L-Serine => Hydroxypyruvate. Reaction R00588. No gene is listed for this step.
3. Hydroxypyruvate => D-Glycerate. D-Glycerate + NAD+ <=> Hydroxypyruvate + NADH + H+ (R01388, EC 1.1.1.29). Catalysed by glycerate dehydrogenase: hprA (PNIG_a3333).
4. D-Glycerate => 2-Phospho-D-glycerate. Reaction R08572. No gene is listed for this step.
5. 2-Phospho-D-glycerate <=> Phosphoenolpyruvate. 2-Phospho-D-glycerate <=> Phosphoenolpyruvate + H2O (R00658, EC 4.2.1.11). Catalysed by enolase 1/2/3: eno (PNIG_a0898).
6. Phosphoenolpyruvate => Oxaloacetate. Orthophosphate + Oxaloacetate <=> H2O + Phosphoenolpyruvate + CO2 (R00345, EC 4.1.1.31). Catalysed by phosphoenolpyruvate carboxylase: ppc (PNIG_b0442).
7. Oxaloacetate => (S)-Malate. (S)-Malate + NAD+ <=> Oxaloacetate + NADH + H+ (R00342, EC 1.1.1.37). Catalysed by malate dehydrogenase: mdh (PNIG_a3396).
8. (S)-Malate => L-Malyl-CoA. Reaction R01256. No gene is listed for this step.
9. L-Malyl-CoA => Glyoxylate. Reaction R00473. No gene is listed for this step.
10. Glyoxylate => Glycine. Reaction R00588. No gene is listed for this step.

## Formaldehyde assimilation, xylulose monophosphate pathway (module M00344, partly present)
1. Formaldehyde => Glycerone. Reaction R01440. No gene is listed for this step.
2. Glycerone => Glycerone phosphate. Reaction R01011. No gene is listed for this step.
3. Glycerone phosphate <=> D-Fructose 1,6-bisphosphate. D-Fructose 1,6-bisphosphate <=> Glycerone phosphate + D-Glyceraldehyde 3-phosphate (R01068, EC 4.1.2.13). Catalysed by fructose-bisphosphate aldolase, class I: PNIG_b0733; fructose-bisphosphate aldolase, class II: fbaA (PNIG_a1329), fbaA (PNIG_a0714).
4. D-Fructose 1,6-bisphosphate => D-Fructose 6-phosphate. D-Fructose 1,6-bisphosphate + H2O <=> D-Fructose 6-phosphate + Orthophosphate (R00762, EC 3.1.3.11). Catalysed by fructose-1,6-bisphosphatase I: fbp (PNIG_a0564), fbp (PNIG_b0734).

## Further reactions
Acetate <=> Acetyl-CoA. ATP + Acetate + CoA <=> AMP + Diphosphate + Acetyl-CoA (R00235, EC 6.2.1.1). Catalysed by acetyl-CoA synthetase: acs (PNIG_a0845).
(2R)-3-Sulfolactate => 3-Sulfopyruvate. (2R)-3-Sulfolactate + NAD+ <=> 3-Sulfopyruvate + NADH + H+ (R07136, EC 1.1.1.37). Catalysed by malate dehydrogenase: mdh.
L-Serine => 5,10-Methylenetetrahydromethanopterin. L-Serine + 5,6,7,8-Tetrahydromethanopterin <=> 5,10-Methylenetetrahydromethanopterin + Glycine + H2O (R09099, EC 2.1.2.1). Catalysed by glycine hydroxymethyltransferase: glyA.
2-Phospho-D-glycerate <=> 3-Phospho-D-glycerate (R01518, EC 5.4.2.12). Catalysed by 2,3-bisphosphoglycerate-independent phosphoglycerate mutase: gpmI (PNIG_a0453).
Pyruvate => Phosphoenolpyruvate. ATP + Pyruvate + H2O <=> AMP + Phosphoenolpyruvate + Orthophosphate (R00199, EC 2.7.9.2). Catalysed by pyruvate, water dikinase: pps (PNIG_b0745).
S-(Hydroxymethyl)glutathione => S-Formylglutathione. S-(Hydroxymethyl)glutathione + NAD+ <=> S-Formylglutathione + NADH + H+ (R06983, EC 1.1.1.284). Catalysed by S-(hydroxymethyl)glutathione dehydrogenase / alcohol dehydrogenase: frmA (PNIG_a1849), frmA (PNIG_a2881).
S-Formylglutathione => Formate. S-Formylglutathione + H2O <=> Formate + Glutathione (R00527, EC 3.1.2.12). Catalysed by S-formylglutathione hydrolase: frmB (PNIG_a1848).
Trimethylamine => Trimethylamine N-oxide. Trimethylamine + NADPH + H+ + Oxygen <=> Trimethylamine N-oxide + NADP+ + H2O (R05623, EC 1.14.13.148). Catalysed by trimethylamine monooxygenase: tmm (PNIG_a2218).

## Modules complete in this genome
Serine biosynthesis, glycerate-3P => serine (M00020)
